Urea cycle in Alicyclobacillus hesperidum

Class: Nitrogen metabolism. Proteins placed by automatic annotation (unreviewed entries).

Sub-pathway: L-ornithine and urea from L-arginine
Step 1 of 1: arginase (EC 3.5.3.1). Genes: SAMN04489725_10883 (A0A1H2UQB6)
  L-arginine + H2O = urea + L-ornithine [RHEA:20569]
